L-arginine biosynthesis in Lophiotrema nucula

Class: Amino-acid biosynthesis. Proteins placed by automatic annotation (unreviewed entries).

Sub-pathway: L-arginine from L-ornithine and carbamoyl phosphate
Step 3 of 3: argininosuccinate lyase (EC 4.3.2.1). Genes: BDV96DRAFT_598588 (A0A6A5ZD99)
  2-(N(omega)-L-arginino)succinate = fumarate + L-arginine [RHEA:24020]

Sub-pathway: N(2)-acetyl-L-ornithine from L-glutamate
Step 1 of 4: amino-acid N-acetyltransferase (EC 2.3.1.1). Genes: BDV96DRAFT_552220 (A0A6A5YV80)
  L-glutamate + acetyl-CoA = N-acetyl-L-glutamate + CoA + H(+) [RHEA:24292]
Step 1 of 4: amino-acid N-acetyltransferase (EC 2.3.1.1); glutamate N-acetyltransferase (EC 2.3.1.35). Genes: BDV96DRAFT_582178 (A0A6A5YX79), BDV96DRAFT_575816 (A0A6A5Z6T9)
  L-glutamate + acetyl-CoA = N-acetyl-L-glutamate + CoA + H(+) [RHEA:24292]
  N(2)-acetyl-L-ornithine + L-glutamate = N-acetyl-L-glutamate + L-ornithine [RHEA:15349]
Step 2 of 4: acetylglutamate kinase (EC 2.7.2.8). Genes: BDV96DRAFT_598714 (A0A6A5ZCU0)
  N-acetyl-L-glutamate + ATP = N-acetyl-L-glutamyl 5-phosphate + ADP [RHEA:14629]

Not placed at a step:
Other members. Genes: BDV96DRAFT_490596 (A0A6A5ZBQ1), BDV96DRAFT_571453 (A0A6A5ZF38)
